Organism: Trifolium pratense
Source: MapMan bin assignment (PLAZA 5.0)

Genes assigned to this bin (2):
- TPR.G18268
- TPR.G18279

MapMan bin: RNA biosynthesis > transcriptional regulation > transcription factor (S1Fa)
Identifier: 15.5.31
Parent bin: RNA biosynthesis > transcriptional regulation
